Organism: Solimonas aquatica. Proteins placed by automatic annotation (unreviewed entries).

Other members. Genes: SAMN04488038_110125 (A0A1H9IPE2), SAMN04488038_110153 (A0A1H9IS14), SAMN04488038_110154 (A0A1H9IS45)

Pathway: Fe-Mo cofactor biosynthesis (cofactor biosynthesis) in Solimonas aquatica.
